Pathway: Folate transport and metabolism - Streptomyces yangpuensis
KEGG pathway syan04981
Organism: Streptomyces yangpuensis (Prokaryotes > Bacteria > Actinomycetota > Streptomyces)
Projected from a reference pathway through KEGG orthologs, so not all of it need apply to this organism.
Class: Organismal Systems > Digestive system

## Genes
* NRK68_14075: 5-formyltetrahydrofolate cyclo-ligase [K01934; EC 6.3.3.2]
* NRK68_04300: serine hydroxymethyltransferase [K00600; EC 2.1.2.1]
* NRK68_20795: serine hydroxymethyltransferase [K00600; EC 2.1.2.1]
* NRK68_23465: serine hydroxymethyltransferase [K00600; EC 2.1.2.1]
* NRK68_23960: serine hydroxymethyltransferase [K00600; EC 2.1.2.1]
* mmuM (NRK68_26315): homocysteine S-methyltransferase [K00547; EC 2.1.1.10]
* metH (NRK68_07365): methionine synthase [K00548; EC 2.1.1.13]
